Organism: Halorubrum sodomense. Proteins placed by automatic annotation (unreviewed entries).

Sub-pathway: L-ornithine and urea from L-arginine
Step 1 of 1: arginase (EC 3.5.3.1). Genes: SAMN04487937_1822 (A0A1I6GB42)
  L-arginine + H2O = urea + L-ornithine [RHEA:20569]

Pathway: urea cycle (nitrogen metabolism) in Halorubrum sodomense.
